Gut microbiome atlas model msp_1737: Ubiquinone and other terpenoid-quinone biosynthesis
Organism: Bacteroides stercorirosoris (metagenomic species pangenome msp_1737)
21 reactions.
The model file names no subsystems; reactions are grouped by the subsystem or pathway that their identifiers have in BiGG, VMH, KEGG or MetaCyc, so a group may be only a fragment of its pathway.

reaction | equation | compartment | EC | gene rule | PMID
rxn00527: L-Tyrosine:2-oxoglutarate aminotransferase | 2-Oxoglutarate + L-Tyrosine ⇌ L-Glutamate + p-hydroxyphenylpyruvate | cytosol | 2.6.1.1, 2.6.1.1, 2.6.1.9, 2.6.1.5, 2.6.1.57, 2.6.1.9 | - | -
rxn00966: chorismate pyruvate-lyase (4-hydroxybenzoate-forming) | Chorismate → Pyruvate + 4-Hydroxybenzoate | cytosol | 4.1.3.40 | - | -
rxn01258: Chorismate hydroxymutase | Chorismate ⇌ Isochorismate | cytosol | 5.4.4.2, 5.4.99.6 | - | -
rxn11702: 2-succinyl-5-enolpyruvyl-6-hydroxy-3-cyclohexene-1-carboxylate | 2-Oxoglutarate + H+ + Isochorismate → CO2 + 2-Succinyl-5-enolpyruvyl-6-hydroxy-3-cyclohexene-1-carboxylate | cytosol | 2.2.1.9 | - | -
rxn11703: 2-succinyl-6-hydroxy-2,4-cyclohexadiene-1-carboxylate synthase | 2-Succinyl-5-enolpyruvyl-6-hydroxy-3-cyclohexene-1-carboxylate → Pyruvate + SHCHC | cytosol | 4.2.99.20 | - | -
rxn02832: O-succinylbenzoate-CoA synthase | SHCHC → H2O + Succinylbenzoate | cytosol | 4.2.1.-, 4.2.1.113 | - | -
rxn03224: S-adenosyl-L-methionine:3-hexaprenyl-4,5-dihydroxylate | S-Adenosyl-L-methionine + 3-Hexaprenyl-4,5-dihydroxybenzoate → S-Adenosyl-homocysteine + H+ + 3-Hexaprenyl-4-hydroxy-5-methoxybenzoate | cytosol | 2.1.1.114 | - | -
rxn05003: S-adenosyl-L-methionine:2-nonaprenyl-3-methyl-5-hydroxy-6-methoxy- | S-Adenosyl-L-methionine + 3-Demethylubiquinone-9 ⇌ S-Adenosyl-homocysteine + Ubiquinone-9 | cytosol | 2.1.1.64 | - | -
rxn11946: 3-demethylubiquinone-9 3-o-methyltransferase | S-Adenosyl-L-methionine + 2-Octaprenyl-3-methyl-5-hydroxy-6-methoxy-1,4-benzoquinone ⇌ S-Adenosyl-homocysteine + Ubiquinone-8 | cytosol | 2.1.1.64 | - | -
rxn13186: 2-hexaprenyl-3-methyl-5-hydroxy-6-methoxy-1,4-benzoquinone methyltransferase, mitochondrial | S-Adenosyl-L-methionine + 2-Hexaprenyl-3-methyl-5-hydroxy-6-methoxy-1,4-benzoquinone ⇌ S-Adenosyl-homocysteine + H+ + Ubiquinone-6 | cytosol | 2.1.1.114 | - | -
rxn14029: S-adenosyl-L-methionine:3-polyprenylcatechol 1-O-methyltransferase | S-Adenosyl-L-methionine + 3-Polyprenylcatechol ⇌ S-Adenosyl-homocysteine + 2-Polyprenyl-6-methoxyphenol | cytosol | 2.1.1.- | - | -
rxn14042: S-adenosyl-L-methionine:3-Polyprenyl-4,5-dihydroxylate5-O-methyltransferase | S-Adenosyl-L-methionine + 3-Polyprenyl-4,5-dihydroxybenzoate ⇌ S-Adenosyl-homocysteine + 3-Polyprenyl-4-hydroxy-5-methoxybenzoate | cytosol | 2.1.1.114 | - | -
rxn03395: 2-octaprenyl-6-hydroxyphenol methylase | S-Adenosyl-L-methionine + 2-Octaprenyl-6-hydroxyphenol → S-Adenosyl-homocysteine + H+ + 2-Octaprenyl-6-methoxyphenol | cytosol | 2.1.1.64 | - | -
rxn03397 | S-Adenosyl-L-methionine + 2-Octaprenyl-6-methoxy-1,4-benzoquinone → S-Adenosyl-homocysteine + H+ + 2-Octaprenyl-3-methyl-6-methoxy-1,4-benzoquinone | cytosol | 2.1.1.- | - | -
rxn05004: S-adenosyl-L-methionine:gamma-tocopherol 5-O-methyltransferase | S-Adenosyl-L-methionine + gamma-Tocopherol → S-Adenosyl-homocysteine + H+ + Vitamin E | cytosol | 2.1.1.95 | - | -
rxn05023 | H2O + 1,4-Dihydroxy-2-naphthoyl-CoA → CoA + H+ + 1-4-Dihydroxy-2-naphthoate | cytosol | 3.1.2.- | - | -
rxn04673 | 1-4-Dihydroxy-2-naphthoate + Phytyl diphosphate → CO2 + PPi + H+ + Demethylphylloquinone | cytosol | 2.5.1.- | - | -
rxn04674 | S-Adenosyl-L-methionine + Demethylphylloquinone → S-Adenosyl-homocysteine + H+ + Vitamin K1 | cytosol | 2.1.1.- | - | -
rxn06831: s-adenosylmethione:2-demethylmenaquinol methyltransferase | S-Adenosyl-L-methionine + H+ + 2dmmq7 → S-Adenosyl-homocysteine + mql7 | cytosol | 2.1.1.- | - | -
rxn07335 | S-Adenosyl-L-methionine + delta-Tocopherol → S-Adenosyl-homocysteine + H+ + beta-Tocopherol | cytosol | 2.1.1.95 | - | -
rxn14263: futalosine ribohydrolase | H2O + Futalosine ⇌ HYXN + Dehypoxanthine futalosine | cytosol | 3.2.2.26 | - | -